Organism: Flagellimonas CMM7, genome GCF_021390195.1 (Bacteroidota); 6 of 16 orthologous groups of one pathway present.

- RpoA, DNA-directed RNA polymerase, alpha subunit/40 kD subunit (COG0202): LV704_RS12730 (WP_055397087.1, 330 aa)
- RpoB, DNA-directed RNA polymerase, beta subunit/140 kD subunit (COG0085): LV704_RS03025 (WP_163421801.1, 1269 aa)
- RpoC, DNA-directed RNA polymerase, beta' subunit/160 kD subunit (COG0086): LV704_RS03020 (WP_163421802.1, 1432 aa)
- RpoD, DNA-directed RNA polymerase, sigma subunit (sigma70/sigma32) (COG0568): LV704_RS03785 (WP_055393867.1, 287 aa), LV704_RS18495 (WP_163422203.1, 287 aa)
- RpoE, DNA-directed RNA polymerase specialized sigma subunit, sigma24 family (COG1595): LV704_RS00300 (WP_163423785.1, 180 aa), LV704_RS00505 (WP_163423824.1, 147 aa), LV704_RS00850 (WP_163423888.1, 184 aa), LV704_RS01370 (WP_163423396.1, 185 aa), LV704_RS01490 (WP_163423374.1, 164 aa), LV704_RS01705 (WP_163423332.1, 180 aa), LV704_RS02005 (WP_163423761.1, 187 aa), LV704_RS02080 (WP_163423747.1, 180 aa), LV704_RS02530 (WP_163423660.1, 74 aa), LV704_RS02885 (WP_163423913.1, 192 aa), LV704_RS03395 (WP_163421738.1, 188 aa), LV704_RS03410 (WP_163421735.1, 186 aa), LV704_RS03485 (WP_163421722.1, 208 aa), LV704_RS03930 (WP_163421642.1, 192 aa), LV704_RS04200 (WP_163421590.1, 189 aa), LV704_RS05165 (WP_205597868.1, 184 aa), LV704_RS06580 (WP_163421148.1, 179 aa), LV704_RS07350 (WP_163421010.1, 174 aa), LV704_RS07470 (WP_163420988.1, 186 aa), LV704_RS08235 (WP_163420844.1, 176 aa), LV704_RS08885 (WP_163420724.1, 277 aa), LV704_RS09105 (WP_163420685.1, 186 aa), LV704_RS12025 (WP_233782036.1, 182 aa), LV704_RS12350 (WP_163423620.1, 184 aa), LV704_RS12840 (WP_163423539.1, 165 aa), LV704_RS12970 (WP_163423514.1, 179 aa), LV704_RS14755 (WP_163423043.1, 180 aa), LV704_RS15690 (WP_163422812.1, 176 aa), LV704_RS15885 (WP_163422773.1, 180 aa), LV704_RS16155 (WP_163422722.1, 169 aa), LV704_RS19040 (WP_163422100.1, 193 aa)
- RpoN, DNA-directed RNA polymerase specialized sigma subunit, sigma54 homolog (COG1508): LV704_RS05190 (WP_163421405.1, 485 aa)
Not found in this genome: RpoE (COG3343), RpoEps (COG5503), RpoF (COG1460), RpoZ (COG1758), FliA (COG1191), RPB5 (COG2012), RPB7 (COG1095), RPB9 (COG1594), RPB11 (COG1761), RPC10 (COG1996)

Pathway or system: RNA polymerase.
